MapMan bin: Solute transport > carrier-mediated transport > MFS superfamily > OCT family > nicotinate transporter (NiaP)
Species: Marchantia polymorpha
Database: MapMan bin assignment (PLAZA 5.0)
Identifier: 24.2.2.3.1
Parent bin: Solute transport > carrier-mediated transport > MFS superfamily > OCT family

Genes assigned to this bin (1):
- Mapoly0084s0014
